Organism: Caballeronia hypogeia. Proteins placed by automatic annotation (unreviewed entries).

Other members. Genes: AWB79_03655 (A0A158BGR4)

Pathway: hopanoid biosynthesis (secondary metabolite biosynthesis) in Caballeronia hypogeia.
